Organism: Intrasporangium chromatireducens Q5-1. Proteins placed by automatic annotation (unreviewed entries).

Member: trehalose-phosphatase (EC 3.1.3.12). Genes: N864_03710 (W9GLA6)
  alpha,alpha-trehalose 6-phosphate + H2O = alpha,alpha-trehalose + phosphate [RHEA:23420]
Other members. Genes: N864_10785 (W9GEN0)

Pathway: trehalose biosynthesis (glycan biosynthesis) in Intrasporangium chromatireducens Q5-1.
